CDP-diacylglycerol biosynthesis in Xanthomonas graminis pv. arrhenatheri LMG 727

Class: Phospholipid metabolism. Proteins placed by automatic annotation (unreviewed entries).

Sub-pathway: CDP-diacylglycerol from sn-glycerol 3-phosphate
Step 1 of 3: glycerol-3-phosphate 1-O-acyltransferase (EC 2.3.1.15). Genes: plsB (XTALMG727_2687, A0A0K2ZU98)
  sn-glycerol 3-phosphate + an acyl-CoA = a 1-acyl-sn-glycero-3-phosphate + CoA [RHEA:15325]
Step 2 of 3: 1-acylglycerol-3-phosphate O-acyltransferase (EC 2.3.1.51). Genes: XTALMG727_2385 (A0A0K2ZS70)
  a 1-acyl-sn-glycero-3-phosphate + an acyl-CoA = a 1,2-diacyl-sn-glycero-3-phosphate + CoA [RHEA:19709]
Step 3 of 3: phosphatidate cytidylyltransferase (EC 2.7.7.41). Genes: cdsA (XTALMG727_1104, A0A0K2ZGI7)
  a 1,2-diacyl-sn-glycero-3-phosphate + CTP + H(+) = a CDP-1,2-diacyl-sn-glycerol + diphosphate [RHEA:16229]
